Organism: Chlamydomonas reinhardtii
Source: MapMan bin assignment (MapMan 3, JGI v5.5)

Genes assigned to this bin (4):
- CHLRE_01g042050v5 (uncharacterized protein)
- CHLRE_03g195850v5 (uncharacterized protein)
- CHLRE_14g615000v5 (uncharacterized protein)
- CHLRE_14g615100v5 (uncharacterized protein)

MapMan bin: protein > postranslational modification;RNA > regulation of transcription > putative transcription regulator
Parent bin: protein > postranslational modification;RNA > regulation of transcription
